Organism: Pitta sordida. Proteins placed by automatic annotation (unreviewed entries).

Sub-pathway: phosphatidylcholine from phosphocholine
Step 1 of 2: choline-phosphate cytidylyltransferase (EC 2.7.7.15). Genes: Pcyt1b (PITSOR_R01187, A0A851F2U6), Pcyt1a (PITSOR_R03097, A0A851FHR2)
  phosphocholine + CTP + H(+) = CDP-choline + diphosphate [RHEA:18997]

Not placed at a step:
Member. Genes: Pemt (PITSOR_R04791, A0A851FNB2)
  1-hexadecanoyl-2-(4Z,7Z,10Z,13Z,16Z,19Z-docosahexaenoyl)-sn-glycero-3-phospho-N-methylethanolamine + S-adenosyl-L-methionine = 1-hexadecanoyl-2-(4Z,7Z,10Z,13Z,16Z,19Z-docosahexaenoyl)-sn-glycero-3-phospho-N,N-dimethylethanolamine + S-adenosyl-L-homocysteine + H(+) [RHEA:70767]
  1,2-di-(9Z,12Z,15Z-octadecatrienoyl)-sn-glycero-3-phospho-N,N-dimethylethanolamine + S-adenosyl-L-methionine = 1,2-di-(9Z,12Z,15Z-octadecatrienoyl)-sn-glycero-3-phosphocholine + S-adenosyl-L-homocysteine + H(+) [RHEA:70759]
  1,2-di-(9Z,12Z-octadecadienoyl)-sn-glycero-3-phosphoethanolamine + S-adenosyl-L-methionine = 1,2-di-(9Z,12Z-octadecadienoyl)-sn-glycero-3-phospho-N-methylethanolamine + S-adenosyl-L-homocysteine + H(+) [RHEA:70739]
  1,2-di-(9Z,12Z-octadecadienoyl)-sn-glycero-3-phospho-N,N-dimethylethanolamine + S-adenosyl-L-methionine = 1,2-di-(9Z,12Z-octadecadienoyl)-sn-glycero-3-phosphocholine + S-adenosyl-L-homocysteine + H(+) [RHEA:70747]
  1,2-di-(9Z-octadecenoyl)-sn-glycero-3-phospho-N,N-dimethylethanolamine + S-adenosyl-L-methionine = 1,2-di-(9Z-octadecenoyl)-sn-glycero-3-phosphocholine + S-adenosyl-L-homocysteine + H(+) [RHEA:70623]
  1-hexadecanoyl-2-(4Z,7Z,10Z,13Z,16Z,19Z-docosahexaenoyl)-sn-glycero-3-phosphoethanolamine + S-adenosyl-L-methionine = 1-hexadecanoyl-2-(4Z,7Z,10Z,13Z,16Z,19Z-docosahexaenoyl)-sn-glycero-3-phospho-N-methylethanolamine + S-adenosyl-L-homocysteine + H(+) [RHEA:70763]
  1,2-di-(9Z,12Z-octadecadienoyl)-sn-glycero-3-phospho-N-methylethanolamine + S-adenosyl-L-methionine = 1,2-di-(9Z,12Z-octadecadienoyl)-sn-glycero-3-phospho-N,N-dimethylethanolamine + S-adenosyl-L-homocysteine + H(+) [RHEA:70743]
  1-hexadecanoyl-2-(4Z,7Z,10Z,13Z,16Z,19Z-docosahexaenoyl)-sn-glycero-3-phospho-N,N-dimethylethanolamine + S-adenosyl-L-methionine = 1-hexadecanoyl-2-(4Z,7Z,10Z,13Z,16Z,19Z-docosahexaenoyl)-sn-glycero-3-phosphocholine + S-adenosyl-L-homocysteine + H(+) [RHEA:70771]
  1,2-di-(9Z-octadecenoyl)-sn-glycero-3-phosphoethanolamine + S-adenosyl-L-methionine = 1,2-di-(9Z-octadecenoyl)-sn-glycero-3-phospho-N-methylethanolamine + S-adenosyl-L-homocysteine + H(+) [RHEA:70619]
  1,2-di-(9Z,12Z,15Z-octadecatrienoyl)-sn-glycero-3-phosphoethanolamine + S-adenosyl-L-methionine = 1,2-di-(9Z,12Z,15Z-octadecatrienoyl)-sn-glycero-3-phospho-N-methylethanolamine + S-adenosyl-L-homocysteine + H(+) [RHEA:70751]
  1,2-di-(9Z-octadecenoyl)-sn-glycero-3-phospho-N-methylethanolamine + S-adenosyl-L-methionine = 1,2-di-(9Z-octadecenoyl)-sn-glycero-3-phospho-N,N-dimethylethanolamine + S-adenosyl-L-homocysteine + H(+) [RHEA:46112]
  1,2-di-(9Z,12Z,15Z-octadecatrienoyl)-sn-glycero-3-phospho-N-methylethanolamine + S-adenosyl-L-methionine = 1,2-di-(9Z,12Z,15Z-octadecatrienoyl)-sn-glycero-3-phospho-N,N-dimethylethanolamine + S-adenosyl-L-homocysteine + H(+) [RHEA:70755]

Pathway: phosphatidylcholine biosynthesis (phospholipid metabolism) in Pitta sordida.
